# Vesicle trafficking > post-Golgi trafficking > vesicle tethering > HOPS/CORVET tethering complexes > component VPS18

Organism: Solanum lycopersicum
Source: MapMan bin assignment (PLAZA 5.0)

Genes assigned to this bin (1):
- LOC101246251 (vacuolar sorting protein 18)

Identifier: 22.3.4.9.3
Parent bin: Vesicle trafficking > post-Golgi trafficking > vesicle tethering > HOPS/CORVET tethering complexes
